Carbohydrate-active enzymes of one genome, by CAZy family (locus or protein name [GenBank protein]).
Glycoside Hydrolases (GH) in 2 proteins; GlycosylTransferases (GT) in 11 proteins; Carbohydrate Esterases (CE) in 1 proteins

GH23
  NW74_03135 [AIZ37242.1]
GH73
  NW74_05935 [AIZ36906.1]
GT2
  NW74_04245 [AIZ36596.1]
  NW74_06210 [AIZ36957.1]
GT4
  NW74_04225 [AIZ36592.1]
  NW74_04370 [AIZ36619.1]
GT28
  NW74_06445 [AIZ36991.1]
  NW74_02280 [AIZ37231.1]
GT51
  NW74_02050 [AIZ37227.1]
GT119
  NW74_02275 [AIZ37230.1]
  NW74_04325 [AIZ36610.1]
  NW74_01095 [AIZ37220.1]
GT121
  NW74_04670 [AIZ36679.1]
CE4
  NW74_02880 [AIZ37240.1]

Together, these records describe Parvimonas micra KCOM 1535; ChDC B708.